Butanoate metabolism in Cupriavidus basilensis

Class: Lipid metabolism. Proteins placed by automatic annotation (unreviewed entries).

Member: hydroxybutyrate-dimer hydrolase (EC 3.1.1.22). Genes: RR42_m2523 (A0A0C4YAD2)
  (3R)-hydroxybutanoate dimer + H2O = 2 (R)-3-hydroxybutanoate + H(+) [RHEA:10172]
